L-leucine biosynthesis in Renibacterium salmoninarum ATCC 33209

Class: Amino-acid biosynthesis. Proteins placed by automatic annotation (unreviewed entries).

Sub-pathway: L-leucine from 3-methyl-2-oxobutanoate
Step 2 of 4: 3-isopropylmalate dehydratase (EC 4.2.1.33). Genes: RSal33209_1789 (A9WMG9), leuC (RSal33209_1790, A9WMH0)
  (2R,3S)-3-isopropylmalate = (2S)-2-isopropylmalate [RHEA:32287]
Step 4 of 4: branched-chain-amino-acid transaminase (EC 2.6.1.42). Genes: RSal33209_1061 (A9WP24)
  L-leucine + 2-oxoglutarate = 4-methyl-2-oxopentanoate + L-glutamate [RHEA:18321]
  L-valine + 2-oxoglutarate = 3-methyl-2-oxobutanoate + L-glutamate [RHEA:24813]
  L-isoleucine + 2-oxoglutarate = (S)-3-methyl-2-oxopentanoate + L-glutamate [RHEA:24801]
